# Glycerolipid metabolism - Zobellella sp. DQSA1
KEGG pathway zob00561
Organism: Zobellella sp. DQSA1 (Prokaryotes > Bacteria > other Gammaproteobacteria > Zobellella)
Projected from a reference pathway through KEGG orthologs, so not all of it need apply to this organism.
Only part of this genome's gene assignments is listed here.
Class: Metabolism > Lipid metabolism

Reactions:
- Glycerol => sn-Glycerol 3-phosphate. ATP + Glycerol <=> ADP + sn-Glycerol 3-phosphate (R00847, EC 2.7.1.30). Catalysed by glycerol kinase: glpK (ACEVBK_09385).
- Acyl phosphate + sn-Glycerol 3-phosphate => 1-Acyl-sn-glycerol 3-phosphate. Acyl phosphate + sn-Glycerol 3-phosphate <=> 1-Acyl-sn-glycerol 3-phosphate + Orthophosphate (R12241, EC 2.3.1.275). Catalysed by acyl phosphate:glycerol-3-phosphate acyltransferase: plsY (ACEVBK_02030).
- 1,2-Diacyl-sn-glycerol => Phosphatidate. ATP + 1,2-Diacyl-sn-glycerol <=> ADP + Phosphatidate (R02240, EC 2.7.1.107). Catalysed by diacylglycerol kinase (ATP): ACEVBK_12540.
- Acyl-[acyl-carrier protein] => Acyl phosphate. Acyl-[acyl-carrier protein] + Orthophosphate <=> Acyl phosphate + Acyl-carrier protein (R12240, EC 2.3.1.274). Catalysed by phosphate acyltransferase: plsX (ACEVBK_09895).
